PpGpp biosynthesis in Pseudobacillus wudalianchiensis

Class: Purine metabolism. Proteins placed by automatic annotation (unreviewed entries).

Sub-pathway: ppGpp from GTP
Step 1 of 2: GTP diphosphokinase (EC 2.7.6.5). Genes: A8F95_01665 (A0A1B9B8P2)
  GTP + ATP = guanosine 3'-diphosphate 5'-triphosphate + AMP [RHEA:22088]

Not placed at a step:
Other members. Genes: A8F95_08910 (A0A1B9AU95)
